# Nonribosomal peptide structures - Amedibacterium intestinale JCM 30884
KEGG pathway aarg01054
Organism: Amedibacterium intestinale JCM 30884 (Prokaryotes > Bacteria > other Bacillota > Amedibacterium)
Genes are placed on KEGG's reference pathway by orthology. The organism may not use every step.
Class: Metabolism > Metabolism of terpenoids and polyketides

Genes
  Aargi30884_14030: aspartate racemase [K01779; EC 5.1.1.13]
